AMP biosynthesis via salvage pathway in Micromonospora viridifaciens

Class: Purine metabolism. Proteins placed by automatic annotation (unreviewed entries).

Sub-pathway: AMP from ADP
Step 1 of 1: adenylate kinase (EC 2.7.4.3). Genes: adk (GA0074695_1064, A0A1C4V233)
  AMP + ATP = 2 ADP [RHEA:12973]

Sub-pathway: AMP from adenine
Step 1 of 1: adenine phosphoribosyltransferase (EC 2.4.2.7). Genes: apt (GA0074695_4973, A0A1C4Z155)
  AMP + diphosphate = 5-phospho-alpha-D-ribose 1-diphosphate + adenine [RHEA:16609]
